Arabinogalactan biosynthesis - Mycobacterium - Mycolicibacter hiberniae
KEGG pathway mhib00572
Organism: Mycolicibacter hiberniae (Prokaryotes > Bacteria > Actinomycetota > Mycolicibacter)
Projected from a reference pathway through KEGG orthologs, so not all of it need apply to this organism.
Class: Metabolism > Glycan biosynthesis and metabolism

Just like lipoarabinomannan (map00571), arabinogalactan (AG) is a major heteropolysaccharide found on the mycobacterium cell wall. AG consists of a linear galactan chain of galactofuranosyl (Galf) residues covalently connected to peptidoglycan (PG), with branches of three similar arabinan chains comprising arabinofuranosyl (Araf) residues. The non-reducing ends of arabinans are often covalently attached to the long fatty acids of mycolic acids. Thus, the covalently linked network of PG and mycolylated AG, termed the mycolyl-arabinogalactan-peptidoglycan (mAGP) complex, forms an exceptionally robust cell wall and provides a permeability barrier to antibiotics.

Galactofuranan biosynthesis, decaprenyl phosphate + UDP-GlcNAc (+ dTDP-Rha/UDP-Galf) => GL-5 (module M00888, complete in this genome):
1. Decaprenol phosphate + UDP-N-acetyl-D-glucosamine => GlcNAc-pyrophosphoryldecaprenol. UDP-N-acetyl-D-glucosamine + Decaprenol phosphate <=> UMP + GlcNAc-pyrophosphoryldecaprenol (R12075, EC 2.7.8.35). Catalysed by UDP-GlcNAc:undecaprenyl-phosphate/decaprenyl-phosphate GlcNAc-1-phosphate transferase: wecA (MHIB_07950).
2. GlcNAc-pyrophosphoryldecaprenol + dTDP-L-rhamnose => Rhamnosyl-N-acetyl-glucosaminyl-decaprenyl diphosphate. dTDP-L-rhamnose + GlcNAc-pyrophosphoryldecaprenol <=> dTDP + Rhamnosyl-N-acetyl-glucosaminyl-decaprenyl diphosphate (R12077, EC 2.4.1.289). Catalysed by N-acetylglucosaminyl-diphospho-decaprenol L-rhamnosyltransferase: wbbL (MHIB_24590).
3. Rhamnosyl-N-acetyl-glucosaminyl-decaprenyl diphosphate + UDP-alpha-D-galactofuranose => Glycolipid 3. UDP-alpha-D-galactofuranose + Rhamnosyl-N-acetyl-glucosaminyl-decaprenyl diphosphate <=> UDP + Glycolipid 3 (R12078, EC 2.4.1.287). Catalysed by rhamnopyranosyl-N-acetylglucosaminyl-diphospho-decaprenol beta-1,3/1,4-galactofuranosyltransferase: MHIB_37030.
4. Glycolipid 3 => Glycolipid 4. UDP-alpha-D-galactofuranose + Glycolipid 3 <=> UDP + Glycolipid 4 (R12079, EC 2.4.1.287). Catalysed by rhamnopyranosyl-N-acetylglucosaminyl-diphospho-decaprenol beta-1,3/1,4-galactofuranosyltransferase: MHIB_37030.
5. Glycolipid 4 => Glycolipid 5. UDP-alpha-D-galactofuranose + Glycolipid 4 <=> UDP + Glycolipid 5 (R12080, EC 2.4.1.288). Catalysed by galactofuranosylgalactofuranosylrhamnosyl-N-acetylglucosaminyl-diphospho-decaprenol beta-1,5/1,6-galactofuranosyltransferase: MHIB_34480.

Further reactions:
  AGP + Trehalose monomycolate => mAGP. Trehalose monomycolate + AGP <=> alpha,alpha-Trehalose + mAGP (R13278, EC 2.3.1.-). Catalysed by diacylglycerol O-acyltransferase / trehalose O-mycolyltransferase / mycolyltransferase Ag85: fbpB_1 (MHIB_14450), fbpB_2 (MHIB_25150), fbpA (MHIB_34440), fbpC (MHIB_34990).

Other genes on the map:
  embA (MHIB_36840): arabinosyltransferase A [K11385; EC 2.4.2.-]
  embB (MHIB_36830): arabinosyltransferase B [K11386; EC 2.4.2.-]
  aftA (MHIB_36870): arabinofuranosyltransferase AftA [K13686; EC 2.4.2.46]
  MHIB_34450: arabinofuranosyltransferase [K13687; EC 2.4.2.-]
  aftC (MHIB_18700): alpha-(1->3)-arabinofuranosyltransferase [K16647; EC 2.4.2.47]
  MHIB_32970: arabinofuranan 3-O-arabinosyltransferase [K16648; EC 2.4.2.-]
  MHIB_37060: D-galactosaminyltransferase [K22902]
  MHIB_24610: cell wall biosynthesis protein [K27775]

Modules complete in this genome:
  Galactofuranan biosynthesis, decaprenyl phosphate + UDP-GlcNAc (+ dTDP-Rha/UDP-Galf) => GL-5 (M00888)
